Phosphatidylinositol phosphate biosynthesis in Ramphastos sulfuratus

Class: Phospholipid metabolism. Proteins placed by automatic annotation (unreviewed entries).

Member: phosphatidylinositol-4,5-bisphosphate 3-kinase (EC 2.7.1.153); phosphatidylinositol 3-kinase (EC 2.7.1.137). Genes: Pik3cd (RAMSUL_R05756, A0A852CUK5)
  a 1,2-diacyl-sn-glycero-3-phospho-(1D-myo-inositol-4,5-bisphosphate) + ATP = a 1,2-diacyl-sn-glycero-3-phospho-(1D-myo-inositol-3,4,5-trisphosphate) + ADP + H(+) [RHEA:21292]
  a 1,2-diacyl-sn-glycero-3-phospho-(1D-myo-inositol) + ATP = a 1,2-diacyl-sn-glycero-3-phospho-(1D-myo-inositol-3-phosphate) + ADP + H(+) [RHEA:12709]
  1-octadecanoyl-2-(5Z,8Z,11Z,14Z)-eicosatetraenoyl-sn-glycero-3-phospho-1D-myo-inositol 4,5-bisphosphate + ATP = 1-octadecanoyl-2-(5Z,8Z,11Z,14Z-eicosatetraenoyl)-sn-glycero-3-phospho-(1D-myo-inositol 3,4,5-triphosphate) + ADP + H(+) [RHEA:43396]
Member: phosphatidylinositol-4,5-bisphosphate 3-kinase (EC 2.7.1.153); non-specific serine/threonine protein kinase (EC 2.7.11.1); phosphatidylinositol 3-kinase (EC 2.7.1.137); phosphatidylinositol-4-phosphate 3-kinase (EC 2.7.1.154). Genes: Pik3cg (RAMSUL_R09453, A0A852C1I3)
  a 1,2-diacyl-sn-glycero-3-phospho-(1D-myo-inositol-4,5-bisphosphate) + ATP = a 1,2-diacyl-sn-glycero-3-phospho-(1D-myo-inositol-3,4,5-trisphosphate) + ADP + H(+) [RHEA:21292]
  L-seryl-[protein] + ATP = O-phospho-L-seryl-[protein] + ADP + H(+) [RHEA:17989]
  a 1,2-diacyl-sn-glycero-3-phospho-(1D-myo-inositol) + ATP = a 1,2-diacyl-sn-glycero-3-phospho-(1D-myo-inositol-3-phosphate) + ADP + H(+) [RHEA:12709]
  a 1,2-diacyl-sn-glycero-3-phospho-(1D-myo-inositol 4-phosphate) + ATP = a 1,2-diacyl-sn-glycero-3-phospho-(1D-myo-inositol-3,4-bisphosphate) + ADP + H(+) [RHEA:18373]
